Recycling of eIF2:GDP

Organism: Plasmodium falciparum
Source: Reactome R-PFA-72731

Inferred computationally, by protein orthology, from the curated human pathway; names of forms and residue numbers follow that pathway's proteins.

References, PMID: 7063012

Part of: Cap-dependent Translation Initiation

Steps in order:

1. Formation of eIF2:GDP:eIF2B intermediate
eIF2:GDP + eIF2B subunits complex -> eIF2:GDP: eIF2B
Takes place in: cytosol
Where:
  eIF2:GDP = complex of GDP, EIF2S1:EIF2S2:EIF2S3
  EIF2S1:EIF2S2:EIF2S3 = complex of eIF2alpha, EIF2S2 (PF3D7_1010600), EIF2S3 (PF3D7_1410600)
  eIF2B subunits complex = complex of EIF2B2 (PF3D7_1250600), EIF2B4 (PF3D7_1013900), EIF2B1 (PF3D7_0828500), EIF2B5 (PF3D7_1213900), Ghost homologue of EIF2B3
  eIF2:GDP: eIF2B = complex of GDP, eIF2B subunits complex, EIF2S1:EIF2S2:EIF2S3
References, PMID: 3356695, 2491852
Leads to: step 2

2. eIF2 activation
eIF2:GDP: eIF2B + GTP -> GDP + eIF2:GTP + eIF2B subunits complex
Takes place in: cytosol
Catalyst: eIF2B subunits complex, translation initiation factor activity
Where:
  eIF2:GTP = complex of GTP, EIF2S1:EIF2S2:EIF2S3
References, PMID: 3356695, 2491852
Leads on, in another pathway, to: Met-tRNAi binds to eIF2:GTP to form the ternary complex (in Formation of the ternary complex, and subsequently, the 43S complex)

Participating genes (7): PF3D7_0828500, PF3D7_1010600, PF3D7_1013900, PF3D7_1213900, PF3D7_1250600, PF3D7_1410600, eIF2alpha